MapMan bin: Lipid metabolism > sphingolipid metabolism > sphingolipid phosphorylation > ceramide kinase
Species: Manihot esculenta
Database: MapMan bin assignment (MapMan store resource 540)
Identifier: 5.4.5.1
Parent bin: Lipid metabolism > sphingolipid metabolism > sphingolipid phosphorylation

Genes assigned to this bin (1):
- LOC110616788 (ceramide kinase)
